Phospholipid biosynthesis in Waddlia chondrophila WSU 86-1044

Genome GCF_000092785.1 (Chlamydiota); 4 of 8 orthologous groups present.

- PlsC, 1-acyl-sn-glycerol-3-phosphate acyltransferase (COG0204; EC 2.3.1.51): WCW_RS00130 (WP_013181136.1, 590 aa), WCW_RS01485 (WP_013181412.1, 204 aa), WCW_RS03385 (WP_013181788.1, 912 aa), WCW_RS06625 (WP_013182432.1, 914 aa)
  a 1-acyl-sn-glycero-3-phosphate + an acyl-CoA = a 1,2-diacyl-sn-glycero-3-phosphate + CoA
- Cls, Phosphatidylserine/phosphatidylglycerophosphate/cardiolipin synthase (COG1502; EC 2.7.8.8): WCW_RS03710 (WP_013181856.1, 339 aa)
  a CDP-1,2-diacyl-sn-glycerol + L-serine = a 1,2-diacyl-sn-glycero-3-phospho-L-serine + CMP + H(+)
- Psd, Phosphatidylserine decarboxylase (COG0688; EC 4.1.1.65): WCW_RS00505 (WP_013181211.1, 304 aa)
  a 1,2-diacyl-sn-glycero-3-phospho-L-serine + H(+) = a 1,2-diacyl-sn-glycero-3-phosphoethanolamine + CO2
- PgsA, Phosphatidylglycerophosphate synthase (COG0558; EC 2.7.8.5): WCW_RS03910 (WP_013181896.1, 197 aa), WCW_RS08120 (WP_013182737.1, 170 aa)
  a CDP-1,2-diacyl-sn-glycerol + sn-glycerol 3-phosphate = a 1,2-diacyl-sn-glycero-3-phospho-(1'-sn-glycero-3'-phosphate) + CMP + H(+)
Not found in this genome: PlsB (COG2937), CdsA (COG0575), PgpA (COG1267), PgpB (COG0671)
